Pathway: Methane metabolism - Streptomyces argyrophylli
KEGG pathway sarg00680
Organism: Streptomyces argyrophylli (Prokaryotes > Bacteria > Actinomycetota > Streptomyces)
Genes are placed on KEGG's reference pathway by orthology. The organism may not use every step.
Class: Metabolism > Energy metabolism

Methane is metabolized principally by methanotrophs and methanogens in the global carbon cycle. Methanotrophs consume methane as the only source of carbon, while methanogens produce methane as a metabolic byproduct. Methylotrophs, which are microorganisms that can obtain energy for growth by oxidizing one-carbon compounds, such as methanol and methane, are situated between methanotrophs and methanogens. Methanogens can obtain energy for growth by converting a limited number of substrates to methane under anaerobic conditions. Three types of methanogenic pathways are known: CO2 to methane, methanol to methane, and acetate to methane. Methanogens use 2-mercaptoethanesulfonate (CoM; coenzyme M) as the terminal methyl carrier in methanogenesis and have four enzymes for CoM biosynthesis. Coenzyme B-Coenzyme M heterodisulfide reductase (Hdr), requiring for the final reaction steps of methanogenic pathway, is divided into two types: cytoplasmic HdrABC in most methanogens and membrane-bound HdrED in Methanosarcina species. In methanotrophs and methyltrophs methane is oxidized to form formaldehyde, which is at the diverging point for further oxidation to CO2 for energy source and assimilation for biosynthesis. There are three pathways that convert formaldehyde to C2 or C3 compounds: serine pathway, ribulose monophosphate pathway, and xylulose monophosphate pathway. The first two pathways are found in prokaryotes and the third is found in yeast. As a special case of methylotrophs, various amines can be used as carbon sources in trimethylamine metabolism.

Serine biosynthesis, glycerate-3P => serine (module M00020, complete in this genome)
(1) 3-Phospho-D-glycerate => 3-Phosphonooxypyruvate. 3-Phospho-D-glycerate + NAD+ <=> 3-Phosphonooxypyruvate + NADH + H+ (R01513, EC 1.1.1.95). Catalysed by D-3-phosphoglycerate dehydrogenase / 2-oxoglutarate reductase: HKX69_10105.
(2) 3-Phosphonooxypyruvate => O-Phospho-L-serine. O-Phospho-L-serine + 2-Oxoglutarate <=> 3-Phosphonooxypyruvate + L-Glutamate (R04173, EC 2.6.1.52). Catalysed by phosphoserine aminotransferase: serC (HKX69_19345).
(3) O-Phospho-L-serine => L-Serine. O-Phospho-L-serine + H2O <=> L-Serine + Orthophosphate (R00582, EC 3.1.3.3). Catalysed by phosphoserine phosphatase: serB (HKX69_27070).

F420 biosynthesis, archaea (module M00378, partly present)
(1) 5-Amino-6-(1-D-ribitylamino)uracil => 5-Amino-5-(4-hydroxybenzyl)-6-(D-ribitylimino)-5,6-dihydrouracil. 5-Amino-6-(1-D-ribitylamino)uracil + L-Tyrosine + S-Adenosyl-L-methionine <=> 5-Amino-5-(4-hydroxybenzyl)-6-(D-ribitylimino)-5,6-dihydrouracil + Iminoglycine + L-Methionine + 5'-Deoxyadenosine (R12161, EC 2.5.1.147). Catalysed by FO synthase: HKX69_19635.
(2) 5-Amino-5-(4-hydroxybenzyl)-6-(D-ribitylimino)-5,6-dihydrouracil => 7,8-Didemethyl-8-hydroxy-5-deazariboflavin. 5-Amino-5-(4-hydroxybenzyl)-6-(D-ribitylimino)-5,6-dihydrouracil + S-Adenosyl-L-methionine <=> 7,8-Didemethyl-8-hydroxy-5-deazariboflavin + Ammonia + L-Methionine + 5'-Deoxyadenosine (R12162, EC 4.3.1.32). Catalysed by FO synthase: HKX69_19635.
(3) New starting compound: (2S)-2-Phospholactate => (2S)-Lactyl-2-diphospho-5'-guanosine. (2S)-2-Phospholactate + GTP <=> (2S)-Lactyl-2-diphospho-5'-guanosine + Diphosphate (R09397, EC 2.7.7.68). Catalysed by 2-phospho-L-lactate/phosphoenolpyruvate guanylyltransferase: cofC (HKX69_09810).
(4) (2S)-Lactyl-2-diphospho-5'-guanosine + 7,8-Didemethyl-8-hydroxy-5-deazariboflavin => Coenzyme F420-0. 7,8-Didemethyl-8-hydroxy-5-deazariboflavin + (2S)-Lactyl-2-diphospho-5'-guanosine <=> Coenzyme F420-0 + GMP (R09398, EC 2.7.8.28). Catalysed by LPPG:FO 2-phospho-L-lactate transferase: HKX69_20695.
(5) Coenzyme F420-0 => Coenzyme F420-1. Coenzyme F420-0 + GTP + L-Glutamate <=> Coenzyme F420-1 + GDP + Orthophosphate (R09399, EC 6.3.2.31). Catalysed by dehydro coenzyme F420 reductase / coenzyme F420-0:L-glutamate ligase / coenzyme F420-1:gamma-L-glutamate ligase: HKX69_20690.
(6) Coenzyme F420-1 => Coenzyme F420. Coenzyme F420-1 + GTP + L-Glutamate <=> Coenzyme F420 + GDP + Orthophosphate (R09400, EC 6.3.2.34). Catalysed by dehydro coenzyme F420 reductase / coenzyme F420-0:L-glutamate ligase / coenzyme F420-1:gamma-L-glutamate ligase: HKX69_20690.

Formaldehyde assimilation, ribulose monophosphate pathway (module M00345, partly present)
(1) D-Ribulose 5-phosphate + Formaldehyde => D-arabino-Hex-3-ulose 6-phosphate. Reaction R05338. No gene is listed for this step.
(2) D-arabino-Hex-3-ulose 6-phosphate => D-Fructose 6-phosphate. Reaction R05339. No gene is listed for this step.
(3) D-Fructose 6-phosphate => D-Fructose 1,6-bisphosphate. ATP + D-Fructose 6-phosphate <=> ADP + D-Fructose 1,6-bisphosphate (R00756, EC 2.7.1.11). Catalysed by ATP-dependent phosphofructokinase / diphosphate-dependent phosphofructokinase: HKX69_10655, HKX69_25335, HKX69_30255.
(4) D-Fructose 1,6-bisphosphate <=> D-Glyceraldehyde 3-phosphate. D-Fructose 1,6-bisphosphate <=> Glycerone phosphate + D-Glyceraldehyde 3-phosphate (R01068, EC 4.1.2.13). Catalysed by fructose-bisphosphate aldolase, class II: fbaA (HKX69_16210), HKX69_34690.

Further reactions
  Glycine => L-Serine. 5,10-Methylenetetrahydrofolate + Glycine + H2O <=> Tetrahydrofolate + L-Serine (R00945, EC 2.1.2.1). Catalysed by glycine hydroxymethyltransferase: HKX69_10360, HKX69_10940, HKX69_13235.
  2-Phospho-D-glycerate <=> Phosphoenolpyruvate. 2-Phospho-D-glycerate <=> Phosphoenolpyruvate + H2O (R00658, EC 4.2.1.11). Catalysed by enolase 1/2/3: eno (HKX69_20300).
  Phosphoenolpyruvate => Oxaloacetate. Orthophosphate + Oxaloacetate <=> H2O + Phosphoenolpyruvate + CO2 (R00345, EC 4.1.1.31). Catalysed by phosphoenolpyruvate carboxylase: ppc (HKX69_20125).
  Oxaloacetate => (S)-Malate. (S)-Malate + NAD+ <=> Oxaloacetate + NADH + H+ (R00342, EC 1.1.1.37). Catalysed by malate dehydrogenase: HKX69_13315.
  Acetate <=> Acetyl phosphate. ATP + Acetate <=> ADP + Acetyl phosphate (R00315, EC 2.7.2.1). Catalysed by acetate kinase: HKX69_10665.
  Acetyl phosphate <=> Acetyl-CoA. Acetyl-CoA + Orthophosphate <=> CoA + Acetyl phosphate (R00230, EC 2.3.1.8). Catalysed by phosphate acetyltransferase: pta (HKX69_10660).
  Acetate <=> Acetyl-CoA. ATP + Acetate + CoA <=> AMP + Diphosphate + Acetyl-CoA (R00235, EC 6.2.1.1). Catalysed by acetyl-CoA synthetase: HKX69_06860, acs (HKX69_15640), acsA (HKX69_33735).
  (2R)-3-Sulfolactate => 3-Sulfopyruvate. (2R)-3-Sulfolactate + NAD+ <=> 3-Sulfopyruvate + NADH + H+ (R07136, EC 1.1.1.37). Catalysed by malate dehydrogenase: HKX69_13315.
  D-Fructose 1,6-bisphosphate => D-Fructose 6-phosphate. D-Fructose 1,6-bisphosphate + H2O <=> D-Fructose 6-phosphate + Orthophosphate (R00762, EC 3.1.3.11). Catalysed by fructose-1,6-bisphosphatase II: glpX (HKX69_12320).
  L-Serine => 5,10-Methylenetetrahydromethanopterin. L-Serine + 5,6,7,8-Tetrahydromethanopterin <=> 5,10-Methylenetetrahydromethanopterin + Glycine + H2O (R09099, EC 2.1.2.1). Catalysed by glycine hydroxymethyltransferase: HKX69_10360, HKX69_10940, HKX69_13235.
  2-Phospho-D-glycerate <=> 3-Phospho-D-glycerate (R01518, EC 5.4.2.11). Catalysed by 2,3-bisphosphoglycerate-dependent phosphoglycerate mutase: HKX69_18840.
  Phosphoenolpyruvate => Enolpyruvoyl-2-diphospho-5'-guanosine. Phosphoenolpyruvate + GTP <=> Enolpyruvoyl-2-diphospho-5'-guanosine + Diphosphate (R12646, EC 2.7.7.105). Catalysed by 2-phospho-L-lactate/phosphoenolpyruvate guanylyltransferase: cofC.
  Enolpyruvoyl-2-diphospho-5'-guanosine + 7,8-Didemethyl-8-hydroxy-5-deazariboflavin => Dehydro coenzyme F420-0. Enolpyruvoyl-2-diphospho-5'-guanosine + 7,8-Didemethyl-8-hydroxy-5-deazariboflavin <=> GMP + Dehydro coenzyme F420-0 (R12648, EC 2.7.8.28). Catalysed by LPPG:FO 2-phospho-L-lactate transferase: HKX69_20695.
  Dehydro coenzyme F420-0 => Coenzyme F420-0. Coenzyme F420-0 + FMN <=> Dehydro coenzyme F420-0 + Reduced FMN (R12720, EC 1.3.8.17). Catalysed by dehydro coenzyme F420 reductase / coenzyme F420-0:L-glutamate ligase / coenzyme F420-1:gamma-L-glutamate ligase: HKX69_20690.
  Formate => CO2. Formate + NAD+ <=> H+ + CO2 + NADH (R00519, EC 1.17.1.9). Catalysed by formate dehydrogenase major subunit: HKX69_32750; formate dehydrogenase iron-sulfur subunit: HKX69_32785; formate dehydrogenase subunit gamma: HKX69_27745.
  Formaldehyde => Formate. Formaldehyde + NAD+ + H2O <=> Formate + NADH + H+ (R00604, EC 1.2.1.46). Catalysed by glutathione-independent formaldehyde dehydrogenase: HKX69_03970, HKX69_29615.
  S-(Hydroxymethyl)glutathione => S-Formylglutathione. S-(Hydroxymethyl)glutathione + NAD+ <=> S-Formylglutathione + NADH + H+ (R06983, EC 1.1.1.284). Catalysed by S-(hydroxymethyl)glutathione dehydrogenase / alcohol dehydrogenase: HKX69_27600.

Modules complete in this genome
  Serine biosynthesis, glycerate-3P => serine (M00020)
